Organism: Homo sapiens
Evidence: text mining, prediction, high-throughput screens or automatic expansion of pathway diagrams; not curated as such by hand

Text-mined or predicted regulation:
- Transcription factors without a cited paper, each regulates transcription of [this gene product]: ATF3, E2F6, ELF1, MAX, NFE2, USF1, USF2 [ENCODE-proximal]; CEBPA, HNF4A, TFAP2C [PAZAR, DoRothEA confidence D]; CTCF [ARACNe-GTEx, PAZAR, DoRothEA confidence D]

Target: ARMT1
Identifier: Q9H993
Protein name: Damage-control phosphatase 1